Organism: Actinocorallia herbida. Proteins placed by automatic annotation (unreviewed entries).

Sub-pathway: L-leucine from 3-methyl-2-oxobutanoate
Step 1 of 4: 2-isopropylmalate synthase (EC 2.3.3.13). Genes: leuA (EDD29_1183, A0A3N1CQT4)
  3-methyl-2-oxobutanoate + acetyl-CoA + H2O = (2S)-2-isopropylmalate + CoA + H(+) [RHEA:21524]
Step 2 of 4: 3-isopropylmalate dehydratase (EC 4.2.1.33). Genes: leuD (EDD29_0857, A0A3N1CQ73), leuC (EDD29_0856, A0A3N1CQB8), leuC (EDD29_6864, A0A3N1D6L1)
  (2R,3S)-3-isopropylmalate = (2S)-2-isopropylmalate [RHEA:32287]
Step 4 of 4: branched-chain-amino-acid transaminase (EC 2.6.1.42). Genes: EDD29_0817 (A0A3N1CRJ7)
  L-isoleucine + 2-oxoglutarate = (S)-3-methyl-2-oxopentanoate + L-glutamate [RHEA:24801]
  L-valine + 2-oxoglutarate = 3-methyl-2-oxobutanoate + L-glutamate [RHEA:24813]
  L-leucine + 2-oxoglutarate = 4-methyl-2-oxopentanoate + L-glutamate [RHEA:18321]

Pathway: L-leucine biosynthesis (amino-acid biosynthesis) in Actinocorallia herbida.
